Pathway: Benzoate degradation - Erysipelothrix piscisicarius
KEGG pathway eri00362
Organism: Erysipelothrix piscisicarius (Prokaryotes > Bacteria > other Bacillota > Erysipelothrix)
Derived from the reference map by orthology, which does not show that the pathway is active here.
Class: Metabolism > Xenobiotics biodegradation and metabolism

## Reactions
* Catechol => 2-Hydroxymuconate semialdehyde. Catechol + Oxygen <=> 2-Hydroxymuconate semialdehyde (R00816, EC 1.13.11.2). Catalysed by catechol 2,3-dioxygenase: EEI45_01540.
* Acetoacetyl-CoA => Acetyl-CoA. 2 Acetyl-CoA <=> CoA + Acetoacetyl-CoA (R00238, EC 2.3.1.9). Catalysed by acetyl-CoA C-acetyltransferase: EEI45_01990.
* Glutaconyl-1-CoA => Crotonoyl-CoA. Glutaconyl-1-CoA <=> Crotonoyl-CoA + CO2 (R03028, EC 1.3.8.6, 7.2.4.5). Catalysed by carboxybiotin decarboxylase: EEI45_06345; glutaconyl-CoA/methylmalonyl-CoA decarboxylase subunit gamma: EEI45_06350; glutaconyl-CoA/methylmalonyl-CoA decarboxylase subunit delta: EEI45_06355.
* 3-Sulfocatechol => 2-Hydroxymuconate. 3-Sulfocatechol + Oxygen + H2O <=> 2-Hydroxymuconate + Sulfite (R07795, EC 1.13.11.2). Catalysed by catechol 2,3-dioxygenase: EEI45_01540.
